Caprolactam degradation - Micromys minutus (European harvest mouse)
KEGG pathway mmiu00930
Organism: Micromys minutus (European harvest mouse)
The steps and any description are KEGG's general ones. This genome's genes are matched to them by orthology.
Only part of this genome's gene assignments is listed here.
Class: Metabolism > Xenobiotics biodegradation and metabolism

Reactions:
epsilon-Caprolactone => 6-Hydroxyhexanoic acid. epsilon-Caprolactone + H2O <=> 6-Hydroxyhexanoic acid (R03751, EC 3.1.1.17). Catalysed by gluconolactonase: RGN (308414794).
6-Hydroxyhexanoic acid => Adipate semialdehyde. 6-Hydroxyhexanoic acid + NADP+ <=> Adipate semialdehyde + NADPH + H+ (R05231, EC 1.1.1.2). Catalysed by alcohol dehydrogenase (NADP+): LOC308413601 (308413601), AKR1A1 (308424534).
5-Carboxy-2-pentenoyl-CoA => (3S)-3-Hydroxyadipyl-CoA. 5-Carboxy-2-pentenoyl-CoA + H2O <=> (3S)-3-Hydroxyadipyl-CoA (R06942, EC 4.2.1.17). Catalysed by enoyl-CoA hydratase / long-chain 3-hydroxyacyl-CoA dehydrogenase: HADHA (308435053).
